One subsystem of EMBL GEMs Salinimicrobium terrae DSM 17865, a genome-scale metabolic model of Salinimicrobium terrae DSM 17865: 12 reactions and 9 genes.
The model file names no subsystems; reactions are grouped by the subsystem or pathway that their identifiers have in BiGG, VMH, KEGG or MetaCyc, so a group may be only a fragment of its pathway.

1. Formate-tetrahydrofolate ligase, EC 6.3.4.3
   ATP + Formate + 5,6,7,8-Tetrahydrofolate => 10-Formyltetrahydrofolate + ADP + Phosphate  (cytosol)
   Genes: WP_029034844.1 or WP_029035500.1

2. Methenyltetrahydrofolate cyclohydrolase, EC 3.5.4.9
   H2O + 5,10-Methenyltetrahydrofolate <=> 10-Formyltetrahydrofolate + H+  (cytosol)
   Genes: WP_029034844.1 or WP_029035500.1

3. Glycolaldehyde dehydrogenase, EC 1.2.1.21
   Glycolaldehyde + H2O + Nicotinamide adenine dinucleotide => Glycolate + 2 H+ + Nicotinamide adenine dinucleotide - reduced  (cytosol)
   Genes: WP_029035676.1 or WP_051286149.1

4. 2-amino-4-hydroxy-6-hydroxymethyldihydropteridine diphosphokinase
   ATP + 2 Amino 4 hydroxy 6 hydroxymethyl 7 8 dihydropteridine => AMP + H+ + 2 Amino 4 hydroxy 6 hydroxymethyl 7 8 dihydropteridine diphosphate  (cytosol)

5. Dihydropteroate synthase, EC 2.5.1.15
   4-Aminobenzoate + 2 Amino 4 hydroxy 6 hydroxymethyl 7 8 dihydropteridine diphosphate => Dihydropteroate + Diphosphate  (cytosol)
   Genes: WP_029035537.1

6. Methylenetetrahydrofolate dehydrogenase (NADP), EC 1.5.1.5
   5,10-Methylenetetrahydrofolate + Nicotinamide adenine dinucleotide phosphate <=> 5,10-Methenyltetrahydrofolate + Nicotinamide adenine dinucleotide phosphate - reduced  (cytosol)
   Genes: WP_029035500.1

7. Tetrahydrofolate aminomethyltransferase, EC 2.1.2.10
   H2O + 5,10-Methenyltetrahydrofolate => 5-Formyltetrahydrofolate + H+  (cytosol)
   Genes: WP_029034630.1

8. Aminomethyltransferase, EC 2.1.2.10
   5-Formyltetrahydrofolate + H+ => H2O + 5,10-Methenyltetrahydrofolate  (cytosol)
   Genes: WP_029033906.1

9. 5,10-methylenetetrahydrofolate reductase (NADH), EC 1.5.1.20
   2 H+ + 5,10-Methylenetetrahydrofolate + Nicotinamide adenine dinucleotide - reduced => 5-Methyltetrahydrofolate + Nicotinamide adenine dinucleotide  (cytosol)
   Genes: WP_029033544.1

10. 5,10-methylenetetrahydrofolate reductase (NADH), EC 1.5.1.20
   H+ + 5,10-Methylenetetrahydrofolate + Nicotinamide adenine dinucleotide - reduced => 5-Methyltetrahydrofolate + Nicotinamide adenine dinucleotide  (cytosol)
   Genes: WP_029033544.1

11. Dihydrofolate reductase
   7,8-Dihydrofolate + Nicotinamide adenine dinucleotide phosphate <=> Nicotinamide adenine dinucleotide phosphate - reduced + Folate  (cytosol)
   Genes: WP_037325212.1

12. Folate reductase, EC 1.5.1.3
   Nicotinamide adenine dinucleotide phosphate - reduced + Folate => 7,8-Dihydrofolate + Nicotinamide adenine dinucleotide phosphate  (cytosol)

Subsystem: Folate Metabolism